IMP biosynthesis via salvage pathway in Aspergillus minisclerotigenes

Class: Purine metabolism. Proteins placed by automatic annotation (unreviewed entries).

Other members. Genes: BDV30DRAFT_243210 (A0A5N6IRN6)
